AGORA2 Arcobacter butzleri ED 1: Purine synthesis
Organism: Arcobacter butzleri ED 1
12 reactions and 15 genes.

1. adenylsuccinate lyase (ADSL1r), EC 4.3.2.2
   N6-(1,2-Dicarboxyethyl)-AMP <-> AMP + Fumarate  (cytosol)
   Genes: (ABED_RS00095 or WP_014467915.1) or (WP_014467915.1 or ABED_RS00095)

2. adenylosuccinate lyase (ADSL2r), EC 4.3.2.2
   (S)-2-[5-Amino-1-(5-phospho-D-ribosyl)imidazole-4-carboxamido]succinate <-> 5-Amino-1-(5-Phospho-D-ribosyl)imidazole-4-carboxamide + Fumarate  (cytosol)
   Genes: (ABED_RS00095 or WP_014467915.1) or (WP_014467915.1 or ABED_RS00095)

3. Phosphoribosylaminoimidazolecarboxamide Formyltransferase (AICART), EC 2.1.2.3
   10-Formyltetrahydrofolate + 5-Amino-1-(5-Phospho-D-ribosyl)imidazole-4-carboxamide <-> 5-Formamido-1-(5-phospho-D-ribosyl)imidazole-4-carboxamide + 5,6,7,8-Tetrahydrofolate  (cytosol)
   Genes: 944546.4.1528_12.peg

4. IMP Cyclohydrolase (IMPC), EC 2.1.2.3, 3.5.4.10
   Water + IMP <-> 5-Formamido-1-(5-phospho-D-ribosyl)imidazole-4-carboxamide  (cytosol)
   Genes: 944546.4.1528_12.peg

5. Glutamine Phosphoribosyldiphosphate Amidotransferase (GLUPRT), EC 2.4.2.14
   L-glutamine + Water + 5-Phospho-alpha-D-ribose 1-diphosphate -> L-glutamate + Diphosphate + 5-Phospho-beta-D-ribosylamine  (cytosol)
   Genes: 944546.4.1904.peg

6. phosphoribosylglycinamide synthetase (PRAGS), EC 6.3.4.13
   ATP + Glycine + 5-Phospho-beta-D-ribosylamine -> ADP + N1-(5-Phospho-D-ribosyl)glycinamide + proton + hydrogenphosphate  (cytosol)
   Genes: 944546.4.1115.peg

7. phosphoribosylglycinamide formyltransferase, irreversible (GARFTi), EC 2.1.2.2
   10-Formyltetrahydrofolate + N1-(5-Phospho-D-ribosyl)glycinamide -> N2-Formyl-N1-(5-phospho-D-ribosyl)glycinamide + proton + 5,6,7,8-Tetrahydrofolate  (cytosol)
   Genes: 944546.4.138_4.peg or 944546.4.2168_3.peg

8. Phosphoribosylformylglycinamidine Synthase (PRFGS), EC 6.3.5.3
   ATP + N2-Formyl-N1-(5-phospho-D-ribosyl)glycinamide + L-glutamine + Water -> ADP + 2-(Formamido)-N1-(5-phospho-D-ribosyl)acetamidine + L-glutamate + proton + hydrogenphosphate  (cytosol)
   Genes: 944546.4.1529_5.peg or 944546.4.1927_7.peg or 944546.4.1928_6.peg

9. phosphoribosylaminoimidazole synthase (PRAIS), EC 6.3.3.1
   ATP + 2-(Formamido)-N1-(5-phospho-D-ribosyl)acetamidine -> ADP + 5-amino-1-(5-phospho-D-ribosyl)imidazole + 2 proton + hydrogenphosphate  (cytosol)
   Genes: 944546.4.134_8.peg

10. Phosphoribosylaminoimidazole carboxylase (AIRC4), EC 4.1.1.21
   5-amino-1-(5-phospho-D-ribosyl)imidazole + ATP + Bicarbonate -> 5-amino-1-(5-phospho-D-ribosyl)imidazole-4-carboxylate + ADP + proton + hydrogenphosphate  (cytosol)
   Genes: 944546.4.1800_22.peg

11. phosphoribosylaminoimidazolesuccinocarboxamide synthase (PRASCSi), EC 6.3.2.6
   5-amino-1-(5-phospho-D-ribosyl)imidazole-4-carboxylate + L-aspartate + ATP -> (S)-2-[5-Amino-1-(5-phospho-D-ribosyl)imidazole-4-carboxamido]succinate + ADP + proton + hydrogenphosphate  (cytosol)
   Genes: 944546.4.1926_10.peg

12. GAR transformylase-T (GART), EC 2.1.2.-
   ATP + Formate + N1-(5-Phospho-D-ribosyl)glycinamide -> ADP + N2-Formyl-N1-(5-phospho-D-ribosyl)glycinamide + proton + hydrogenphosphate  (cytosol)
   Genes: WP_014468002.1 or ABED_RS00690